(R)-noradrenaline biosynthesis in Rhodinocichla rosea

Class: Catecholamine biosynthesis. Proteins placed by automatic annotation (unreviewed entries).

Sub-pathway: (R)-noradrenaline from dopamine
Step 1 of 1: dopamine beta-monooxygenase (EC 1.14.17.1). Genes: Dbh (RHOROS_R10809, A0A7K8RPL8)
  dopamine + 2 L-ascorbate + O2 = (R)-noradrenaline + 2 monodehydro-L-ascorbate radical + H2O [RHEA:19117]
